# Naphthalene degradation - Ruminiclostridium cellulolyticum
KEGG pathway cce00626
Organism: Ruminiclostridium cellulolyticum (Prokaryotes > Bacteria > Clostridia > Ruminiclostridium)
Derived from the reference map by orthology, which does not show that the pathway is active here.
Class: Metabolism > Xenobiotics biodegradation and metabolism

## Reactions
- 1-Hydroxymethylnaphthalene => 1-Naphthaldehyde. 1-Hydroxymethylnaphthalene + NAD+ <=> 1-Naphthaldehyde + NADH + H+ (R06917, EC 1.1.1.1). Catalysed by acetaldehyde dehydrogenase / alcohol dehydrogenase: Ccel_3198.
- (2-Naphthyl)methanol => 2-Naphthaldehyde. (2-Naphthyl)methanol + NAD+ <=> 2-Naphthaldehyde + NADH + H+ (R06927, EC 1.1.1.1). Catalysed by acetaldehyde dehydrogenase / alcohol dehydrogenase: Ccel_3198.
